Gut microbiome atlas model msp_0761: Reactions with no subsystem (part 1 of 3)
Organism: unclassified Clostridiales 5 (metagenomic species pangenome msp_0761)
512 reactions.

- Phosphate + PPi => H2O + Triphosphate in the cytosol. Triphosphate phosphohydrolase (EC 3.6.1.25, 3.6.1.1), no gene assigned.
- ADP + H+ + Triphosphate => ATP + PPi in the cytosol. ATP:polyphosphate phosphotransferase (EC 2.7.4.1), no gene assigned.
- AMP + H+ + Triphosphate <=> ADP + PPi in the cytosol. adenylate kinase (Inorganic triphosphate) (EC 2.7.4.3), no gene assigned.
- H2O + P1,P2-Bis(5'-adenosyl) triphosphate <=> ADP + AMP in the cytosol. (S)-Lactate adenylohydrolase (EC 3.6.1.29), no gene assigned.
- H2O + Adenosine 3-5-bisphosphate => Phosphate + AMP + H+ in the cytosol. Adenosine 3',5'-bisphosphate 3'(2')-phosphohydrolase (EC 3.1.3.7), no gene assigned.
- NH3 + S-Inosyl-L-homocysteine => H2O + S-Adenosyl-homocysteine + H+ in the cytosol. S-Adenosyl-L-homocysteine aminohydrolase (EC 3.5.4.28), no gene assigned.
- 2 S-Adenosyl-L-methionine + UroporphyrinogenIII <=> 2 S-Adenosyl-homocysteine + 4 H+ + Sirohydrochlorin in the cytosol. uroporphyrinogen methyltransferase (EC 2.1.1.107), no gene assigned.
- Fe2+ + Sirohydrochlorin <=> 2 H+ + Siroheme in the cytosol. sirohydrochlorin ferrochelatase, no gene assigned.
- 54.613 H2O + 59.98 ATP + 0.001787 NAD + 4.5e-05 NADH + 0.000335 NADPH + 0.000112 NADP + 0.000168 CoA + 0.01128 NH3 + 0.000223 FAD + 0.000223 Pyridoxal phosphate + 0.000223 S-Adenosyl-L-methionine + 0.000279 Acetyl-CoA + 0.2557 L-Glutamate + 0.000223 Heme + 0.003008 Mn2+ + 0.5953 Glycine + 0.003008 Zn2+ + 0.4991 L-Alanine + 0.2091 GTP + 0.3334 L-Lysine + 0.2342 L-Aspartate + 0.000223 GSH + 0.00376 Sulfate + 0.2874 L-Arginine + 0.1298 CTP + 0.2557 L-Glutamine + 0.2097 L-Serine + 0.000223 TPP + 0.003008 Cu2+ + 0.1493 L-Methionine + 0.1401 UTP + 0.004512 Ca2+ + 0.05523 L-Tryptophan + 0.18 L-Phenylalanine + 0.134 L-Tyrosine + 3.1e-05 Malonyl-CoA + 9.8e-05 Succinyl-CoA + 0.08899 L-Cysteine + 0.000223 Tetrahydrofolate + 0.004512 Cl- + 0.4378 L-Leucine + 0.02481 dATP + 0.03327 Putrescine + 0.0921 L-Histidine + 0.000223 5-10-Methylenetetrahydrofolate + 0.2148 L-Proline + 0.2342 L-Asparagine + 0.003008 Co2+ + 0.4119 L-Valine + 0.2465 L-Threonine + 0.000223 10-Formyltetrahydrofolate + 0.000223 Chorismate + 0.000223 Riboflavin + 0.02561 dGTP + 0.007519 Mg + 0.006744 Spermidine + 0.2823 L-Isoleucine + 0.000223 5-Methyltetrahydrofolate + 0.02561 dCTP + 0.02481 TTP + 0.000223 Siroheme + 5.5e-05 Bactoprenyl diphosphate + 0.006767 Fe2+ + 0.006767 fe3 + 0.001345 two linked disacharide tripeptide murein units (uncrosslinked, middle of chain) + 0.000605 two disacharide linked murein units, tripeptide crosslinked tetrapeptide (A2pm->D-ala) (middle of chain) + 0.005381 two linked disacharide tetrapeptide murein units (uncrosslinked, middle of chain) + 0.005448 two disacharide linked murein units, tetrapeptide corsslinked tetrapeptide (A2pm->D-ala) (middle of chain) + 0.000673 three disacharide linked murein units (tetrapeptide crosslinked tetrapeptide (A2pm->D-ala) & tetrapeptide corsslinked tetrapeptide (A2pm->D-ala)) (middle of chain) => 59.81 ADP + 58.8062 Phosphate + 0.7498 PPi + 59.81 H+ + Biomass in the cytosol. Biomass_Bacteria, no gene assigned.
- CoA + 2-Amino-acetoacetate => Acetyl-CoA + Glycine in the cytosol. Acetyl-CoA:glycine C-acetyltransferase (EC 2.3.1.29), no gene assigned.
- Acetyl-CoA + Chloramphenicol => CoA + Chloramphenicol 3-acetate in the cytosol. Acetyl-CoA:chloramphenicol O3-acetyltransferase (EC 2.3.1.28), no gene assigned.
- Acetyl-CoA + Carboxybiotin-carboxyl-carrier protein => Malonyl-CoA + Holo-[carboxylase] in the cytosol. Acetyl-CoA:carbon-dioxide ligase (ADP-forming) (EC 6.4.1.2), no gene assigned.
- Acetyl-CoA + Spermidine => CoA + H+ + N8-Acetylspermidine in the cytosol. Spermidine acetyltransferase (N8) (EC 2.3.1.57), no gene assigned.
- 2 Acetyl-CoA + Spermine => 2 CoA + 2 H+ + N1,N12-Diacetylspermine in the cytosol. Spermidine acetyltransferase (spermine) (EC 2.3.1.57), no gene assigned.
- Acetyl-CoA + Phosphinothricin <=> CoA + N-Acetylphinothricin in the cytosol. acetyl-CoA:phosphinothricin N-acetyltransferase (EC 2.3.1.183), no gene assigned.
- H2O + Glycodeoxycholate <=> Glycine + Deoxycholate in the cytosol. Glycodeoxycholate amidohydrolase (EC 3.5.1.24), no gene assigned.
- H2O + Taurodeoxycholate <=> Taurine + Deoxycholate in the cytosol. Taurodeoxycholate amidohydrolase (EC 3.5.1.24), no gene assigned.
- ATP + D-Fructose => ADP + D-fructose-6-phosphate in the cytosol. ATP:D-fructose 6-phosphotransferase (EC 2.7.1.1, 2.7.1.4), no gene assigned.
- PPi + D-fructose-6-phosphate => Phosphate + H+ + D-fructose-1,6-bisphosphate in the cytosol. Pyrophosphate:D-fructose-6-phosphate 1-phosphotransferase (EC 2.7.1.90), no gene assigned.
- CTP + D-fructose-6-phosphate => CDP + D-fructose-1,6-bisphosphate in the cytosol. CTP:D-fructose-6-phosphate 1-phosphotransferase (EC 2.7.1.11), no gene assigned.
- Phosphoenolpyruvate + CDP => Pyruvate + CTP in the cytosol. CTP:pyruvate O2-phosphotransferase (EC 2.7.1.40), no gene assigned.
- H2O + Cystathionine <=> NH3 + Pyruvate + Homocysteine in the cytosol. Cystathionine L-homocysteine-lyase (deaminating) (EC 4.4.1.8), no gene assigned.
- CoA + Pyruvate + Oxidizedferredoxin => CO2 + Acetyl-CoA + H+ + Reducedferredoxin in the cytosol. rxn05938 (EC 1.2.7.1), no gene assigned.
- NADP + H+ + Reducedferredoxin <=> NADPH + Oxidizedferredoxin in the cytosol. Ferredoxin:NADP+ oxidoreductase (EC 1.18.1.2), no gene assigned.
- 2 Oxidizedferredoxin + H2 => 2 H+ + 2 Reducedferredoxin in the cytosol. Reduced ferredoxin:H+ oxidoreductase (EC 1.12.7.2), no gene assigned.
- CoA + 2-Oxobutyrate + Oxidizedferredoxin <=> CO2 + H+ + Propionyl-CoA + Reducedferredoxin in the cytosol. 2-oxobutanoate:ferredoxin 2-oxidoreductase (CoA-propionylating) (EC 1.2.7.1, 1.2.7.2), no gene assigned.
- Pyruvate + H+ + Protein N-pros-phosphohistidine => Phosphoenolpyruvate + Protein histidine in the cytosol. Phosphoenolpyruvate:protein-L-histidine N-pros-phosphotransferase (EC 2.7.3.9), no gene assigned.
- UDP + Phosphoenolpyruvate => Pyruvate + UTP in the cytosol. UTP:pyruvate O2-phosphotransferase (EC 2.7.1.40), no gene assigned.
- CoA + Pyruvate + FMN + H+ => CO2 + Acetyl-CoA + FMNH2 in the cytosol. PDH2 (EC 1.2.7.1), no gene assigned.
- 5-10-Methylenetetrahydrofolate + dUMP + FMNH2 <=> FMN + Tetrahydrofolate + dTMP in the cytosol. TMDSf (EC 2.1.1.45), no gene assigned.
- NAD + Tetrahydrofolate => NADH + 3 H+ + Folate in the cytosol. 5,6,7,8-Tetrahydrofolate:NAD+ oxidoreductase (EC 1.5.1.3), no gene assigned.
- NADP + Tetrahydrofolate => NADPH + 3 H+ + Folate in the cytosol. 5,6,7,8-Tetrahydrofolate:NADP+ oxidoreductase (EC 1.5.1.3), no gene assigned.
- 4-oxalcitromalate <=> Pyruvate + Oxaloacetate in the cytosol. 4-oxalcitromalate aldolase (EC 4.1.3.17), no gene assigned.
- H2O + Pyruvate + Glyceraldehyde3-phosphate => Phosphate + CO2 + 1-Deoxy-D-xylulose in the cytosol. Hypothetical enzyme, no gene assigned.
- L-Tyrosine + L-Cysteine + 1-Deoxy-D-xylulose => H2O + CO2 + NH3 + Pyruvate + 2 H+ + 4-Methyl-5--2-hydroxyethyl-thiazole + 4-Hydroxy-benzylalcohol in the cytosol. thiazole synthesis from xylulose, no gene assigned.
- Pyruvate + dCTP <=> Phosphoenolpyruvate + dCDP in the cytosol. rxn90004 (EC 2.7.1.40), no gene assigned.
- Phosphoenolpyruvate + IDP => Pyruvate + ITP in the cytosol. ITP:pyruvate O2-phosphotransferase (EC 2.7.1.40), no gene assigned.
- Pyruvate + TTP <=> Phosphoenolpyruvate + dTDP in the cytosol. rxn90005 (EC 2.7.1.40), no gene assigned.
- ITP + D-fructose-6-phosphate => IDP + D-fructose-1,6-bisphosphate in the cytosol. ITP:D-fructose-6-phosphate 1-phosphotransferase (EC 2.7.1.11), no gene assigned.
- AMP + ITP <=> ADP + IDP in the cytosol. adentylate kinase (ITP) (EC 2.7.4.3), no gene assigned.
- ITP + Sedoheptulose7-phosphate => IDP + Sedoheptulose 1,7-bisphosphate in the cytosol. ITP:Sedoheptulose 7-phosphate 1-phosphotransferase (EC 2.7.1.11), no gene assigned.
- NAD + 4-Hydroxy-benzylalcohol <=> NADH + H+ + p-Hydroxybenzaldehyde in the cytosol. 4-hydroxy-benzyl-alcohol dehydrogenase, no gene assigned.
- UTP + D-fructose-6-phosphate => UDP + D-fructose-1,6-bisphosphate in the cytosol. UTP:D-fructose-6-phosphate 1-phosphotransferase (EC 2.7.1.11), no gene assigned.
- UTP + Sedoheptulose7-phosphate => UDP + Sedoheptulose 1,7-bisphosphate in the cytosol. UTP:Sedoheptulose 7-phosphate 1-phosphotransferase (EC 2.7.1.11), no gene assigned.
- UTP + N-Acetyl-D-glucosamine1-phosphate <=> PPi + UDP-N-acetyl-D-galactosamine in the cytosol. UDP-N-acetylglucosamine diphosphorylase (EC 2.7.7.23), no gene assigned.
- H2O + UDP-N-acetyl-D-galactosamine => UMP + N-Acetyl-D-galactosamine 1-phosphate in the cytosol. UDP-N-acetyl-D-galactosamine pyrophosphohydrolase (periplasm) (EC 3.6.1.45), no gene assigned.
- Undecaprenylphosphate + UDP-N-acetylmuramoyl-L-alanyl-D-glutamyl-L-lysyl-D-alanyl-D-alanine <=> UMP + N-acetylmuramoyl-L-alanyl-D-glutamyl-L-lysyl-D-alanyl-D-alanine-diphosphoundecaprenol in the cytosol. UDPMurAc(oyl-L-Ala-D-gamma-Glu-L-Lys-D-Ala-D-Ala):undecaprenyl- (EC 2.7.8.13), no gene assigned.
- UDP-N-acetylglucosamine + N-acetylmuramoyl-L-alanyl-D-glutamyl-L-lysyl-D-alanyl-D-alanine-diphosphoundecaprenol <=> UDP + Undecaprenyl-diphospho-N-acetylmuramoyl-(N-acetylglucosamine)-L-alanyl-D-glutamyl-L-lysyl-D-alanyl-D-alanine in the cytosol. UDP-N-acetylglucosamine-N-acetylmuramyl-(pentapeptide)pyrophosphoryl-undecaprenol N-acetylglucosamine transferase (EC 2.4.1.227), no gene assigned.
- ATP + NH3 + Undecaprenyl-diphospho-N-acetylmuramoyl-(N-acetylglucosamine)-L-alanyl-D-glutamyl-L-lysyl-D-alanyl-D-alanine => ADP + Phosphate + H+ + Undecaprenyl-diphospho-N-acetylmuramoyl-(N-acetylglucosamine)-L-alanyl-D-glutaminyl-L-lysyl-D-alanyl-D-alanine in the cytosol. Undecaprenyl-diphospho-N-acetylmuramoyl-(N-acetylglucosamine)- (EC 6.3.1.2), no gene assigned.
- Undecaprenyl-diphospho-N-acetylmuramoyl-(N-acetylglucosamine)-L-alanyl-D-glutaminyl-L-lysyl-D-alanyl-D-alanine + 5 Glycyl-tRNA(Gly) => 5 H+ + Undecaprenyl-diphospho-N-acetylmuramoyl-(N-acetylglucosamine)-L- alanyl-D-glutaminyl-L-lysyl-(glycyl)5-D-alanyl-D-alanine + 5 tRNA(Gly) in the cytosol. L-Alanyl-tRNA:UDP-N-acetylmuramoyl-L-alanyl-D-glutamyl-L-lysyl-D- (EC 2.3.2.10), no gene assigned.
- 4 H+ + Undecaprenyl-diphospho-N-acetylmuramoyl-(N-acetylglucosamine)-L- alanyl-D-isoglutaminyl-L-lysyl-(glycyl)5-D-alanyl-D-alanine + 5 tRNA(Gly) => Undecaprenyl-diphospho-N-acetylmuramoyl-(N-acetylglucosamine)-L-alanyl-D-isoglutaminyl-L-lysyl-D-alanyl-D-alanine + 5 Glycyl-tRNA(Gly) in the cytosol. L-Alanyl-tRNA:UDP-N-acetylmuramoyl-L-alanyl-D-glutamyl-L-lysyl-D- (EC 2.3.2.10), no gene assigned.
- Undecaprenyl-diphospho-N-acetylmuramoyl-(N-acetylglucosamine)-L-alanyl-D-glutaminyl-meso-2,6-diaminopimeloyl-D-alanyl-D-alanine + 5 Glycyl-tRNA(Gly) => 5 H+ + Undecaprenyl-diphospho-N-acetylmuramoyl-(N-acetylglucosamine)-L- alanyl-D-glutaminyl-meso-2,6-diaminopimeloyl-(glycyl)5-D-alanyl-D- alanine + 5 tRNA(Gly) in the cytosol. L-Alanyl-tRNA:UDP-N-acetylmuramoyl-L-alanyl-D-glutamyl-L-lysyl-D- (EC 2.3.2.10), no gene assigned.
- H2O + N-Acetyl-D-galactosamine 1-phosphate => Phosphate + H+ + N-Acetyl-D-chondrosamine in the cytosol. N-acetyl-D-galactosamine 1-phosphatase (periplasm) (EC 3.1.3.10), no gene assigned.
- CTP + Sedoheptulose7-phosphate => CDP + Sedoheptulose 1,7-bisphosphate in the cytosol. CTP:Sedoheptulose 7-phosphate 1-phosphotransferase (EC 2.7.1.11), no gene assigned.
- CTP + 1,2-didodecanoyl-sn-glycerol 3-phosphate <=> PPi + CDP-1,2-didodecanoylglycerol in the cytosol. CDP-diacylglycerol synthetase (n-C12:0) (EC 2.7.7.41), no gene assigned.
- Glycerol-3-phosphate + CDP-1,2-didodecanoylglycerol <=> CMP + Phosphatidylglycerophosphate didodecanoyl in the cytosol. Phosphatidylglycerol synthase (n-C12:0) (EC 2.7.8.5), no gene assigned.
- H2O + Phosphatidylglycerophosphate didodecanoyl => Phosphate + H+ + Phosphatidylglycerol didodecanoyl in the cytosol. phosphatidylglycerol phosphate phosphatase (n-C14:0) (EC 3.1.3.27), no gene assigned.
- H2O + Phosphatidylglycerol didodecanoyl => H+ + ddca + 2-Acyl-sn-glycero-3-phosphoglycerol dodecanoyl in the cytosol. Phospholipase A1 (phosphatidylglycerol, n-C12:0) (periplasm) (EC 3.1.1.32), no gene assigned.
- ATP + H+ + ddca + 2-Acyl-sn-glycero-3-phosphoethanolamine dodecanoyl => PPi + AMP + phosphatidylethanolamine didodecanoyl in the cytosol. 2-acyl-glycerophospho-ethanolamine acyltransferase (n-C12:0) (EC 2.3.1.40), no gene assigned.
- H2O + phosphatidylethanolamine didodecanoyl => H+ + ddca + 2-Acyl-sn-glycero-3-phosphoethanolamine dodecanoyl in the cytosol. Phospholipase A1 (phosphatidylethanolamine, n-C12:0) (periplasm) (EC 3.1.1.32), no gene assigned.
- ATP + H+ + ddca + 2-Acyl-sn-glycero-3-phosphoglycerol dodecanoyl => PPi + AMP + Phosphatidylglycerol didodecanoyl in the cytosol. 2-acyl-glycerophospho-glycerol acyltransferase (n-C12:0) (EC 2.3.1.40), no gene assigned.
- H2O + Phosphatidylglycerol didodecanoyl => H+ + ddca + 1-Acyl-sn-glycero-3-phosphoglycerol dodecanoyl in the cytosol. Phospholipase A2 (phosphatidylglycerol, n-C12:0) (periplasm) (EC 3.1.1.4), no gene assigned.
- ATP + H+ + ddca + ACP <=> PPi + AMP + Dodecanoyl-ACP in the cytosol. acyl-[acyl-carrier-protein] synthetase  (n-C12:0) (EC 6.2.1.20), no gene assigned.
- Dodecanoyl-ACP + 1-dodecanoyl-sn-glycerol 3-phosphate => ACP + 1,2-didodecanoyl-sn-glycerol 3-phosphate in the cytosol. 1-tetradecanoyl-sn-glycerol 3-phosphate O-acyltransferase (n-C12:0) (EC 2.3.1.51), no gene assigned.
- ATP + H+ + Myristic acid + ACP <=> PPi + AMP + Myristoyl-ACP in the cytosol. acyl-[acyl-carrier-protein] synthetase (n-C14:0) (EC 6.2.1.20), no gene assigned.
- Myristoyl-ACP + 1-tetradecanoyl-sn-glycerol 3-phosphate => ACP + 1,2-ditetradecanoyl-sn-glycerol 3-phosphate in the cytosol. 1-tetradecanoyl-sn-glycerol 3-phosphate O-acyltransferase (n-C14:0) (EC 2.3.1.51), no gene assigned.
- ATP + H+ + ACP + tetradecenoate <=> PPi + AMP + Tetradecenoyl-ACP in the cytosol. acyl-[acyl-carrier-protein] synthetase  (n-C14:1) (EC 6.2.1.20), no gene assigned.
- Tetradecenoyl-ACP + 1-tetradec-7-enoyl-sn-glycerol 3-phosphate <=> ACP + 1,2-ditetradec-7-enoyl-sn-glycerol 3-phosphate in the cytosol. 1-tetradec-7-enoyl-sn-glycerol 3-phosphate O-acyltransferase (n-C14:1) (EC 2.3.1.51), no gene assigned.
- ATP + H+ + Palmitate + ACP <=> PPi + AMP + Palmitoyl-ACP in the cytosol. acyl-[acyl-carrier-protein] synthetase  (n-C16:0) (EC 6.2.1.20), no gene assigned.
- Palmitoyl-ACP + 1-hexadecanoyl-sn-glycerol 3-phosphate => ACP + 1,2-dihexadecanoyl-sn-glycerol 3-phosphate in the cytosol. 1-hexadecanoyl-sn-glycerol 3-phosphate O-acyltransferase (n-C16:0) (EC 2.3.1.51), no gene assigned.
- ATP + H+ + ACP + hexadecenoate <=> PPi + AMP + Hexadecenoyl-ACP in the cytosol. acyl-[acyl-carrier-protein] synthetase  (n-C16:1) (EC 6.2.1.20), no gene assigned.
- Hexadecenoyl-ACP + 1-hexadec-9-enoyl-sn-glycerol 3-phosphate => ACP + 1,2-dihexadec-9-enoyl-sn-glycerol 3-phosphate in the cytosol. 1-hexadec-7-enoyl-sn-glycerol 3-phosphate O-acyltransferase (n-C16:1) (EC 2.3.1.51), no gene assigned.
- ATP + H+ + ACP + octadecenoate => PPi + AMP + Octadecenoyl-ACP in the cytosol. acyl-[acyl-carrier-protein] synthetase  (n-C18:1) (EC 6.2.1.20), no gene assigned.
- Octadecenoyl-ACP + 1-octadec-11-enoyl-sn-glycerol 3-phosphate <=> ACP + 1,2-dioctadec-11-enoyl-sn-glycerol 3-phosphate in the cytosol. 1-octadec-7-enoyl-sn-glycerol 3-phosphate O-acyltransferase (n-C18:1) (EC 2.3.1.51), no gene assigned.
- ATP + H+ + octanoate + ACP <=> PPi + AMP + Octanoyl-ACP in the cytosol. acyl-[acyl-carrier-protein] synthetase  (n-C8:0) (EC 6.2.1.20), no gene assigned.
- Glycerol-3-phosphate + Tetradecenoyl-ACP <=> ACP + 1-tetradec-7-enoyl-sn-glycerol 3-phosphate in the cytosol. glycerol-3-phosphate acyltransferase (C14:1) (EC 2.3.1.15), no gene assigned.
- Glycerol-3-phosphate + Octadecenoyl-ACP <=> ACP + 1-octadec-11-enoyl-sn-glycerol 3-phosphate in the cytosol. glycerol-3-phosphate acyltransferase (C18:1) (EC 2.3.1.15), no gene assigned.
- H2O + 1-octadec-11-enoyl-sn-glycerol 3-phosphate => H+ + Glycerol-3-phosphate + octadecenoate in the cytosol. Lysophospholipase L1 (2-acylglycerophosphotidate, n-C18:1) (periplasm) (EC 3.1.1.5), no gene assigned.
- Glycerol-3-phosphate + 0.1 Palmitoyl-CoA + 0.03 strcoa + 0.03 Myristoyl-CoA + 0.07 fa11coa + 0.17 fa12coa + 0.01 fa1coa + 0.2 fa3coa + 0.34 fa4coa + 0.05 fa6coa <=> CoA + 0.01 1ag3p_BS in the cytosol. G3POA_BS (EC 2.3.1.15), no gene assigned.
- Glycerol-3-phosphate + 0.1 Palmitoyl-CoA + 0.03 strcoa + 0.03 Myristoyl-CoA + 0.07 Iso-C17:0 CoA + 0.17 Anteiso-C17:0 CoA + 0.01 Iso-C14:0 CoA + 0.2 Iso-C15:0 CoA + 0.34 Anteiso-C15:0 CoA + 0.05 Iso-C16:0 CoA <=> CoA + 0.01 1ag3p_BS in the cytosol. glycerol-3-phosphate O-acyltransferase (EC 2.3.1.15), no gene assigned.
- Glycerol-3-phosphate + Dodecanoyl-ACP => ACP + 1-dodecanoyl-sn-glycerol 3-phosphate in the cytosol. glycerol-3-phosphate acyltransferase (C12:0) (EC 2.3.1.15), no gene assigned.
- H2O + 1-dodecanoyl-sn-glycerol 3-phosphate => H+ + Glycerol-3-phosphate + ddca in the cytosol. Lysophospholipase L1 (2-acylglycerophosphotidate, n-C12:0) (periplasm) (EC 3.1.1.5), no gene assigned.
- Glycerol-3-phosphate + Myristoyl-ACP => ACP + 1-tetradecanoyl-sn-glycerol 3-phosphate in the cytosol. glycerol-3-phosphate acyltransferase (C14:0) (EC 2.3.1.15), no gene assigned.
- H2O + 1-tetradecanoyl-sn-glycerol 3-phosphate => H+ + Glycerol-3-phosphate + Myristic acid in the cytosol. Lysophospholipase L1 (2-acylglycerophosphotidate, n-C14:0) (periplasm) (EC 3.1.1.5), no gene assigned.
- Glycerol-3-phosphate + Palmitoyl-ACP => ACP + 1-hexadecanoyl-sn-glycerol 3-phosphate in the cytosol. glycerol-3-phosphate acyltransferase (C16:0) (EC 2.3.1.15), no gene assigned.
- H2O + 1-hexadecanoyl-sn-glycerol 3-phosphate => H+ + Glycerol-3-phosphate + Palmitate in the cytosol. Lysophospholipase L1 (2-acylglycerophosphotidate, n-C16:0) (periplasm) (EC 3.1.1.5), no gene assigned.
- Glycerol-3-phosphate + Hexadecenoyl-ACP => ACP + 1-hexadec-9-enoyl-sn-glycerol 3-phosphate in the cytosol. glycerol-3-phosphate acyltransferase (C16:1) (EC 2.3.1.15), no gene assigned.
- H2O + 1-hexadec-9-enoyl-sn-glycerol 3-phosphate => H+ + Glycerol-3-phosphate + hexadecenoate in the cytosol. Lysophospholipase L1 (2-acylglycerophosphotidate, n-C16:1) (periplasm) (EC 3.1.1.5), no gene assigned.
- Glycerol-3-phosphate + Octadecanoyl-ACP => ACP + 1-octadecanoyl-sn-glycerol 3-phosphate in the cytosol. glycerol-3-phosphate acyltransferase (C18:0) (EC 2.3.1.15), no gene assigned.
- Octadecanoyl-ACP + 1-octadecanoyl-sn-glycerol 3-phosphate => ACP + 1,2-dioctadecanoyl-sn-glycerol 3-phosphate in the cytosol. 1-octadecanoyl-sn-glycerol 3-phosphate O-acyltransferase (n-C18:0) (EC 2.3.1.51), no gene assigned.
- CTP + 1,2-dioctadecanoyl-sn-glycerol 3-phosphate <=> PPi + CDP-1,2-dioctadecanoylglycerol in the cytosol. CDP-diacylglycerol synthetase (n-C18:0) (EC 2.7.7.41), no gene assigned.
- Glycerol-3-phosphate + CDP-1,2-dioctadecanoylglycerol <=> CMP + Phosphatidylglycerophosphate dioctadecanoyl in the cytosol. Phosphatidylglycerol synthase (n-C18:0) (EC 2.7.8.5), no gene assigned.
- H2O + Phosphatidylglycerophosphate dioctadecanoyl => Phosphate + H+ + Phosphatidylglycerol dioctadecanoyl in the cytosol. phosphatidylglycerol phosphate phosphatase (n-C18:0) (EC 3.1.3.27), no gene assigned.
- H2O + Phosphatidylglycerol dioctadecanoyl => H+ + ocdca + 2-Acyl-sn-glycero-3-phosphoglycerol octadecanoyl in the cytosol. Phospholipase A1 (phosphatidylglycerol, n-C18:0) (periplasm) (EC 3.1.1.32), no gene assigned.
- ATP + H+ + ocdca + 2-Acyl-sn-glycero-3-phosphoethanolamine (n-C18:0) => PPi + AMP + phosphatidylethanolamine dioctadecanoyl in the cytosol. 2-acyl-glycerophospho-ethanolamine acyltransferase (n-C18:0) (EC 2.3.1.40), no gene assigned.
- H2O + phosphatidylethanolamine dioctadecanoyl => H+ + ocdca + 2-Acyl-sn-glycero-3-phosphoethanolamine (n-C18:0) in the cytosol. Phospholipase A1 (phosphatidylethanolamine, n-C18:0) (periplasm) (EC 3.1.1.32), no gene assigned.
- ATP + H+ + ocdca + 2-Acyl-sn-glycero-3-phosphoglycerol octadecanoyl => PPi + AMP + Phosphatidylglycerol dioctadecanoyl in the cytosol. 2-acyl-glycerophospho-glycerol acyltransferase (n-C18:0) (EC 2.3.1.40), no gene assigned.
- H2O + Phosphatidylglycerol dioctadecanoyl => H+ + ocdca + 1-Acyl-sn-glycero-3-phosphoglycerol octadecanoyl in the cytosol. Phospholipase A2 (phosphatidylglycerol, n-C18:0) (periplasm) (EC 3.1.1.4), no gene assigned.
- ATP + CoA + H+ + ocdca => PPi + AMP + strcoa in the cytosol. fatty-acid-CoA ligase (octadecanoate transport via vectoral Co-A coupling) (EC 6.2.1.3), no gene assigned.
- strcoa + 1-octadecanoyl-sn-glycerol 3-phosphate => CoA + 1,2-dioctadecanoyl-sn-glycerol 3-phosphate in the cytosol. stearoyl-1-acylglycerol-3-phosphate O-acyltransferase (EC 2.3.1.51), no gene assigned.
- H2O + 1,2-dioctadecanoyl-sn-glycerol 3-phosphate => H+ + ocdca + 2-octadecanoyl-sn-glycerol 3-phosphate in the cytosol. Phospholipase A1 (phosphatidate, n-C18:0) (periplasm) (EC 3.1.1.32), no gene assigned.
- H2O + phosphatidylethanolamine dioctadecanoyl <=> 3 H+ + ocdca + L-2-Lysophosphatidylethanolamine in the cytosol. Phospholipase A2 (phosphatidylethanolamine, n-C18:0) (periplasm) (EC 3.1.1.4), no gene assigned.
- H2O + H+ + L-2-Lysophosphatidylethanolamine => Glycerophosphoethanolamine + ocdca in the cytosol. Lysophospholipase L1 (2-acylglycerophosphoethanolamine, n-C18:0) (periplasm) (EC 3.1.1.5), no gene assigned.
- H2O + L-2-Lysophosphatidylethanolamine => H+ + Glycerophosphoethanolamine + octadecenoate in the cytosol. Lysophospholipase L1 (2-acylglycerophosphoethanolamine, n-C18:1) (periplasm) (EC 3.1.1.5), no gene assigned.
- ATP + H+ + octadecenoate + 2-Acyl-sn-glycero-3-phosphoethanolamine octadec-11-enoyl => PPi + AMP + phosphatidylethanolamine dioctadec-11-enoyl in the cytosol. 2-acyl-glycerophospho-ethanolamine acyltransferase (n-C18:1) (EC 2.3.1.40), no gene assigned.
- H2O + phosphatidylethanolamine dioctadec-11-enoyl => H+ + octadecenoate + 2-Acyl-sn-glycero-3-phosphoethanolamine octadec-11-enoyl in the cytosol. Phospholipase A1 (phosphatidylethanolamine, n-C18:1) (periplasm) (EC 3.1.1.32), no gene assigned.
- ATP + H+ + octadecenoate + 2-Acyl-sn-glycero-3-phosphoglycerol octadec-11-enoyl => PPi + AMP + Phosphatidylglycerol dioctadec-11-enoyl in the cytosol. 2-acyl-glycerophospho-glycerol acyltransferase (n-C18:1) (EC 2.3.1.40), no gene assigned.
- H2O + Phosphatidylglycerol dioctadec-11-enoyl => H+ + octadecenoate + 2-Acyl-sn-glycero-3-phosphoglycerol octadec-11-enoyl in the cytosol. Phospholipase A1 (phosphatidylglycerol, n-C18:1) (periplasm) (EC 3.1.1.32), no gene assigned.
- ATP + CoA + H+ + octadecenoate => PPi + AMP + Octadecenoyl-CoA in the cytosol. fatty-acid-CoA ligase (octadecenoate transport via vectoral Co-A coupling) (EC 6.2.1.3), no gene assigned.
- H2O + 2-Acyl-sn-glycero-3-phosphoglycerol octadec-11-enoyl => H+ + Glycerophosphoglycerol + octadecenoate in the cytosol. Lysophospholipase L2 (2-acylglycerophosphoglycerol, n-C18:1) (EC 3.1.1.5), no gene assigned.
- H2O + Glycerophosphoglycerol => Glycerol-3-phosphate + Glycerol in the cytosol. Glycerophosphodiester phosphodiesterase (Glycerophosphoglycerol) (EC 3.1.4.46), no gene assigned.
- Glycerol-3-phosphate + CDP-1,2-ditetradecanoylglycerol <=> CMP + Phosphatidylglycerophosphate ditetradecanoyl in the cytosol. Phosphatidylglycerol synthase (n-C14:0) (EC 2.7.8.5), no gene assigned.
- H2O + Phosphatidylglycerophosphate ditetradecanoyl => Phosphate + H+ + Phosphatidylglycerol ditetradecanoyl in the cytosol. phosphatidylglycerol phosphate phosphatase (n-C14:0) (EC 3.1.3.27), no gene assigned.
- H2O + Phosphatidylglycerol ditetradecanoyl => H+ + Myristic acid + 2-Acyl-sn-glycero-3-phosphoglycerol tetradecanoyl in the cytosol. Phospholipase A1 (phosphatidylglycerol, n-C14:0) (periplasm) (EC 3.1.1.32), no gene assigned.
- ATP + H+ + Myristic acid + 2-Acyl-sn-glycero-3-phosphoethanolamine tetradecanoyl => PPi + AMP + phosphatidylethanolamine ditetradecanoyl in the cytosol. 2-acyl-glycerophospho-ethanolamine acyltransferase (n-C14:0) (EC 2.3.1.40), no gene assigned.
- H2O + phosphatidylethanolamine ditetradecanoyl => H+ + Myristic acid + 2-Acyl-sn-glycero-3-phosphoethanolamine tetradecanoyl in the cytosol. Phospholipase A1 (phosphatidylethanolamine, n-C14:0) (periplasm) (EC 3.1.1.32), no gene assigned.
- ATP + H+ + Myristic acid + 2-Acyl-sn-glycero-3-phosphoglycerol tetradecanoyl => PPi + AMP + Phosphatidylglycerol ditetradecanoyl in the cytosol. 2-acyl-glycerophospho-glycerol acyltransferase (n-C14:0) (EC 2.3.1.40), no gene assigned.
- H2O + Phosphatidylglycerol ditetradecanoyl => H+ + Myristic acid + 1-Acyl-sn-glycero-3-phosphoglycerol tetradecanoyl in the cytosol. Phospholipase A2 (phosphatidylglycerol, n-C14:0) (periplasm) (EC 3.1.1.4), no gene assigned.
- H2O + 1-Acyl-sn-glycero-3-phosphoglycerol tetradecanoyl => H+ + Glycerophosphoglycerol + Myristic acid in the cytosol. Lysophospholipase L1 (2-acylglycerophosphoglycerol, n-C14:0) (periplasm) (EC 3.1.1.5), no gene assigned.
- H2O + 2-Acyl-sn-glycero-3-phosphoethanolamine tetradecanoyl => H+ + Glycerophosphoethanolamine + Myristic acid in the cytosol. Lysophospholipase L2 (2-acylglycerophosphoethanolamine, n-C14:0) (EC 3.1.1.5), no gene assigned.
- H2O + phosphatidylethanolamine ditetradecanoyl => H+ + Myristic acid + 1-Acyl-sn-glycero-3-phosphoethanolamine tetradecanoyl in the cytosol. Phospholipase A2 (phosphatidylethanolamine, n-C14:0) (periplasm) (EC 3.1.1.4), no gene assigned.
- H2O + 1-Acyl-sn-glycero-3-phosphoethanolamine tetradecanoyl => H+ + Glycerophosphoethanolamine + Myristic acid in the cytosol. Lysophospholipase L1 (2-acylglycerophosphoethanolamine, n-C14:0) (periplasm) (EC 3.1.1.5), no gene assigned.
- 2 H+ + phosphatidylserine ditetradecanoyl <=> CO2 + phosphatidylethanolamine ditetradecanoyl in the cytosol. Phosphatidylserine decarboxylase (n-C14:0) (EC 4.1.1.65), no gene assigned.
- H2O + 2-Acyl-sn-glycero-3-phosphoglycerol tetradecanoyl => H+ + Glycerophosphoglycerol + Myristic acid in the cytosol. Lysophospholipase L2 (2-acylglycerophosphoglycerol, n-C14:0) (EC 3.1.1.5), no gene assigned.
- Glycerol-3-phosphate + CDP-1,2-ditetradec-7-enoylglycerol <=> CMP + Phosphatidylglycerophosphate ditetradec-7-enoyl in the cytosol. Phosphatidylglycerol synthase (n-C14:1) (EC 2.7.8.5), no gene assigned.
- H2O + Phosphatidylglycerophosphate ditetradec-7-enoyl => Phosphate + H+ + Phosphatidylglycerol ditetradec-7-enoyl in the cytosol. phosphatidylglycerol phosphate phosphatase (n-C14:1) (EC 3.1.3.27), no gene assigned.
- H2O + Phosphatidylglycerol ditetradec-7-enoyl => H+ + tetradecenoate + 2-Acyl-sn-glycero-3-phosphoglycerol tetradec-7-enoyl in the cytosol. Phospholipase A1 (phosphatidylglycerol, n-C14:1) (periplasm) (EC 3.1.1.32), no gene assigned.
- ATP + H+ + tetradecenoate + 2-Acyl-sn-glycero-3-phosphoethanolamine tetradec-7-enoyl => PPi + AMP + phosphatidylethanolamine ditetradec-7-enoyl in the cytosol. 2-acyl-glycerophospho-ethanolamine acyltransferase (n-C14:1) (EC 2.3.1.40), no gene assigned.
- H2O + phosphatidylethanolamine ditetradec-7-enoyl => H+ + tetradecenoate + 2-Acyl-sn-glycero-3-phosphoethanolamine tetradec-7-enoyl in the cytosol. Phospholipase A1 (phosphatidylethanolamine, n-C14:1) (periplasm) (EC 3.1.1.32), no gene assigned.
- ATP + H+ + tetradecenoate + 2-Acyl-sn-glycero-3-phosphoglycerol tetradec-7-enoyl => PPi + AMP + Phosphatidylglycerol ditetradec-7-enoyl in the cytosol. 2-acyl-glycerophospho-glycerol acyltransferase (n-C14:1) (EC 2.3.1.40), no gene assigned.
- H2O + Phosphatidylglycerol ditetradec-7-enoyl => H+ + tetradecenoate + 1-Acyl-sn-glycero-3-phosphoglycerol tetradec-7-enoyl in the cytosol. Phospholipase A2 (phosphatidylglycerol, n-C14:1) (periplasm) (EC 3.1.1.4), no gene assigned.
- ATP + CoA + H+ + tetradecenoate => PPi + AMP + Tetradecenoyl-CoA in the cytosol. fatty-acid-CoA ligase (tetradecenoate transport via vectoral Co-A coupling) (EC 6.2.1.3), no gene assigned.
- H2O + 1-Acyl-sn-glycero-3-phosphoglycerol tetradec-7-enoyl => H+ + Glycerophosphoglycerol + tetradecenoate in the cytosol. Lysophospholipase L1 (2-acylglycerophosphoglycerol, n-C14:1) (periplasm) (EC 3.1.1.5), no gene assigned.
- H2O + 2-Acyl-sn-glycero-3-phosphoethanolamine tetradec-7-enoyl => H+ + Glycerophosphoethanolamine + tetradecenoate in the cytosol. Lysophospholipase L2 (2-acylglycerophosphoethanolamine, n-C14:1) (EC 3.1.1.5), no gene assigned.
- H2O + phosphatidylethanolamine ditetradec-7-enoyl => H+ + tetradecenoate + 1-Acyl-sn-glycero-3-phosphoethanolamine tetradec-7-enoyl in the cytosol. Phospholipase A2 (phosphatidylethanolamine, n-C14:1) (periplasm) (EC 3.1.1.4), no gene assigned.
- H2O + 1-Acyl-sn-glycero-3-phosphoethanolamine tetradec-7-enoyl => H+ + Glycerophosphoethanolamine + tetradecenoate in the cytosol. Lysophospholipase L1 (2-acylglycerophosphoethanolamine, n-C14:1) (periplasm) (EC 3.1.1.5), no gene assigned.
- 2 H+ + phosphatidylserine ditetradec-7-enoyl <=> CO2 + phosphatidylethanolamine ditetradec-7-enoyl in the cytosol. Phosphatidylserine decarboxylase (n-C14:1) (EC 4.1.1.65), no gene assigned.
- H2O + 2-Acyl-sn-glycero-3-phosphoglycerol tetradec-7-enoyl => H+ + Glycerophosphoglycerol + tetradecenoate in the cytosol. Lysophospholipase L2 (2-acylglycerophosphoglycerol, n-C14:1) (EC 3.1.1.5), no gene assigned.
- Glycerol-3-phosphate + CDP-1,2-dihexadecanoylglycerol => CMP + Phosphatidylglycerophosphate dihexadecanoyl in the cytosol. Phosphatidylglycerol synthase (n-C16:0) (EC 2.7.8.5), no gene assigned.
- H2O + Phosphatidylglycerophosphate dihexadecanoyl => Phosphate + H+ + Phosphatidylglycerol dihexadecanoyl in the cytosol. phosphatidylglycerol phosphate phosphatase (n-C16:0) (EC 3.1.3.27), no gene assigned.
- H2O + Phosphatidylglycerol dihexadecanoyl => H+ + Palmitate + 2-Acyl-sn-glycero-3-phosphoglycerol hexadecanoyl in the cytosol. Phospholipase A1 (phosphatidylglycerol, n-C16:0) (periplasm) (EC 3.1.1.32), no gene assigned.
- ATP + H+ + Palmitate + 2-Acyl-sn-glycero-3-phosphoethanolamine (n-C16:0) => PPi + AMP + phosphatidylethanolamine dihexadecanoyl in the cytosol. 2-acyl-glycerophospho-ethanolamine acyltransferase (n-C16:0) (EC 2.3.1.40), no gene assigned.
- H2O + phosphatidylethanolamine dihexadecanoyl => H+ + Palmitate + 2-Acyl-sn-glycero-3-phosphoethanolamine (n-C16:0) in the cytosol. Phospholipase A1 (phosphatidylethanolamine, n-C16:0) (periplasm) (EC 3.1.1.32), no gene assigned.
- ATP + H+ + Palmitate + 2-Acyl-sn-glycero-3-phosphoglycerol hexadecanoyl => PPi + AMP + Phosphatidylglycerol dihexadecanoyl in the cytosol. 2-acyl-glycerophospho-glycerol acyltransferase (n-C16:0) (EC 2.3.1.40), no gene assigned.
- H2O + Phosphatidylglycerol dihexadecanoyl => H+ + Palmitate + 1-Acyl-sn-glycero-3-phosphoglycerol hexadecanoyl in the cytosol. Phospholipase A2 (phosphatidylglycerol, n-C16:0) (periplasm) (EC 3.1.1.4), no gene assigned.
- H2O + 1-Acyl-sn-glycero-3-phosphoglycerol hexadecanoyl => H+ + Palmitate + Glycerophosphoglycerol in the cytosol. Lysophospholipase L1 (2-acylglycerophosphoglycerol, n-C16:0) (periplasm) (EC 3.1.1.5), no gene assigned.
- H2O + 2-Acyl-sn-glycero-3-phosphoethanolamine (n-C16:0) => H+ + Palmitate + Glycerophosphoethanolamine in the cytosol. Lysophospholipase L2 (2-acylglycerophosphoethanolamine, n-C16:0) (EC 3.1.1.5), no gene assigned.
- H2O + phosphatidylethanolamine dihexadecanoyl => H+ + Palmitate + 1-Acyl-sn-glycero-3-phosphoethanolamine hexadecanoyl in the cytosol. Phospholipase A2 (phosphatidylethanolamine, n-C16:0) (periplasm) (EC 3.1.1.4), no gene assigned.
- H2O + 1-Acyl-sn-glycero-3-phosphoethanolamine hexadecanoyl => H+ + Palmitate + Glycerophosphoethanolamine in the cytosol. Lysophospholipase L1 (2-acylglycerophosphoethanolamine, n-C16:0) (periplasm) (EC 3.1.1.5), no gene assigned.
- 2 H+ + phosphatidylserine dihexadecanoyl <=> CO2 + phosphatidylethanolamine dihexadecanoyl in the cytosol. Phosphatidylserine decarboxylase (n-C16:0) (EC 4.1.1.65), no gene assigned.
- H2O + 2-Acyl-sn-glycero-3-phosphoglycerol hexadecanoyl => H+ + Palmitate + Glycerophosphoglycerol in the cytosol. Lysophospholipase L2 (2-acylglycerophosphoglycerol, n-C16:0) (EC 3.1.1.5), no gene assigned.
- Glycerol-3-phosphate + CDP-1,2-dihexadec-9-enoylglycerol <=> CMP + Phosphatidylglycerophosphate dihexadec-9-enoyl in the cytosol. Phosphatidylglycerol synthase (n-C16:1) (EC 2.7.8.5), no gene assigned.
- H2O + Phosphatidylglycerophosphate dihexadec-9-enoyl => Phosphate + H+ + Phosphatidylglycerol dihexadec-9-enoyl in the cytosol. phosphatidylglycerol phosphate phosphatase (n-C16:1) (EC 3.1.3.27), no gene assigned.